Pathway: DNA replication - Sphingopyxis indica
KEGG pathway sina03030
Organism: Sphingopyxis indica (Prokaryotes > Bacteria > Alphaproteobacteria > Sphingopyxis)
Projected from a reference pathway through KEGG orthologs, so not all of it need apply to this organism.
Only part of this genome's gene assignments is listed here.
Class: Genetic Information Processing > Replication and repair

A complex network of interacting proteins and enzymes is required for DNA replication. Generally, DNA replication follows a multistep enzymatic pathway. At the DNA replication fork, a DNA helicase (DnaB or MCM complex) precedes the DNA synthetic machinery and unwinds the duplex parental DNA in cooperation with the SSB or RPA. On the leading strand, replication occurs continuously in a 5 to 3 direction, whereas on the lagging strand, DNA replication occurs discontinuously by synthesis and joining of short Okazaki fragments. In prokaryotes, the leading strand replication apparatus consists of a DNA polymerase (pol III core), a sliding clamp (beta), and a clamp loader (gamma delta complex). The DNA primase (DnaG) is needed to form RNA primers. Normally, during replication of the lagging-strand DNA template, an RNA primer is removed either by an RNase H or by the 5 to 3 exonuclease activity of DNA pol I, and the DNA ligase joins the Okazaki fragments. In eukaryotes, three DNA polymerases (alpha, delta, and epsilon) have been identified. DNA primase forms a permanent complex with DNA polymerase alpha. PCNA and RFC function as a clamp and a clamp loader. FEN 1 and RNase H1 remove the RNA from the Okazaki fragments and DNA ligase I joins the DNA.

## Genes
- ligA (KNJ79_03550): NAD-dependent DNA ligase LigA [K01972; EC 6.5.1.2]
- KNJ79_08660: replicative DNA helicase [K02314; EC 5.6.2.3]
- dnaG (KNJ79_14360): DNA primase [K02316; EC 2.7.7.101]
- polA (KNJ79_13230): DNA polymerase I [K02335; EC 2.7.7.7]
- dnaE (KNJ79_08195): DNA polymerase III subunit alpha [K02337; EC 2.7.7.7]
- dnaN (KNJ79_04635): DNA polymerase III subunit beta [K02338; EC 2.7.7.7]
- KNJ79_10765: DNA polymerase III subunit chi [K02339; EC 2.7.7.7]
- holA (KNJ79_19135): DNA polymerase III subunit delta [K02340; EC 2.7.7.7]
- KNJ79_10915: DNA polymerase III subunit delta' [K02341; EC 2.7.7.7]
- dnaQ (KNJ79_21885): DNA polymerase III subunit epsilon [K02342; EC 2.7.7.7]
- KNJ79_11735: DNA polymerase III subunit gamma/tau [K02343; EC 2.7.7.7]
- rnhA (KNJ79_07920): ribonuclease HI [K03469; EC 3.1.26.4]
- KNJ79_10130: ribonuclease HII [K03470; EC 3.1.26.4]
